Ribosome biogenesis in eukaryotes - Thauera sp. GDN1
KEGG pathway thag03008
Organism: Thauera sp. GDN1 (Prokaryotes > Bacteria > Betaproteobacteria > Thauera)
Derived from the reference map by orthology, which does not show that the pathway is active here.
Only part of this genome's gene assignments is listed here.
Class: Genetic Information Processing > Translation

Ribosomes are the cellular factories responsible for making proteins. In eukaryotes, ribosome biogenesis involves the production and correct assembly of four rRNAs and about 80 ribosomal proteins. It requires hundreds of factors not present in the mature particle. In the absence of these proteins, ribosome biogenesis is stalled and cell growth is terminated even under optimal growth conditions. The primary pre-rRNA transcript is assembled into the 90S pre-ribosome, which contains both 40S and 60S assembly factors. Within this complex, the pre-rRNA is cleaved. pre-60S ribosomes are subjected to several sequential processing steps in the nucleoplasm involving numerous assembly intermediates before it is exported to the cytoplasm and matured into the 60S ribosomal subunit. The pre-40S ribosome is matured to the small ribosomal subunit in the cytoplasm by cleavage.

Genes:
- rnc (CKCBHOJB_01867): Ribonuclease 3 [K03685; EC 3.1.26.3]
- orn (CKCBHOJB_01641): oligoribonuclease [K13288; EC 3.1.-.-]
